# Nutrient uptake > nitrogen assimilation > aspartate aminotransferase

Organism: Trifolium pratense
Source: MapMan bin assignment (PLAZA 5.0)

Genes assigned to this bin (3):
- TPR.G21966
- TPR.G38865
- TPR.G1391

Identifier: 25.1.6
Parent bin: Nutrient uptake > nitrogen assimilation
